Pathway: Glycerolipid metabolism - Mycobacterium paragordonae
KEGG pathway mpag00561
Organism: Mycobacterium paragordonae (Prokaryotes > Bacteria > Actinomycetota > Mycobacterium)
Genes are placed on KEGG's reference pathway by orthology. The organism may not use every step.
Class: Metabolism > Lipid metabolism

Acylglycerol degradation (module M00098, complete in this genome)
(1) Triacylglycerol => 1,2-Diacyl-sn-glycerol. Triacylglycerol + H2O <=> 1,2-Diacyl-sn-glycerol + Fatty acid (R02250, EC 3.1.1.3). Catalysed by triacylglycerol lipase: C0J29_08610, C0J29_08655, C0J29_10920, C0J29_18565.
(2) 1,2-Diacyl-sn-glycerol => 1-Acylglycerol. 1,2-Diacyl-sn-glycerol + H2O <=> 1-Acylglycerol + Fatty acid (R02687, EC 3.1.1.3). Catalysed by triacylglycerol lipase: C0J29_08610, C0J29_08655, C0J29_10920, C0J29_18565.
(3) 1-Acylglycerol => Glycerol. 1-Acylglycerol + H2O <=> Glycerol + Fatty acid (R01351, EC 3.1.1.23). Catalysed by acylglycerol lipase: C0J29_02355.

Further reactions
  sn-Glycerol 3-phosphate => 1-Acyl-sn-glycerol 3-phosphate. sn-Glycerol 3-phosphate + Acyl-CoA <=> 1-Acyl-sn-glycerol 3-phosphate + CoA (R00851, EC 2.3.1.15). Catalysed by glycerol-3-phosphate O-acyltransferase: C0J29_21180, C0J29_30800, C0J29_13435.
  1-Acyl-sn-glycerol 3-phosphate => Phosphatidate. Phosphatidate + CoA <=> 1-Acyl-sn-glycerol 3-phosphate + Acyl-CoA (R02241, EC 2.3.1.51). Catalysed by 1-acyl-sn-glycerol-3-phosphate acyltransferase: C0J29_18140.
  1,2-Diacyl-sn-glycerol => Triacylglycerol. Triacylglycerol + CoA <=> 1,2-Diacyl-sn-glycerol + Acyl-CoA (R02251, EC 2.3.1.20). Catalysed by wax synthase / diacylglycerol O-acyltransferase: C0J29_21190, C0J29_26815, C0J29_27140, C0J29_29045, C0J29_29090, C0J29_30780, C0J29_00825, C0J29_02620, C0J29_06265, C0J29_06485, C0J29_07330, C0J29_07870, C0J29_07975, C0J29_08380, C0J29_10525, C0J29_12690, C0J29_14685, C0J29_14845, C0J29_15150, C0J29_15280, C0J29_18450, C0J29_18915; diacylglycerol O-acyltransferase / trehalose O-mycolyltransferase / mycolyltransferase Ag85: C0J29_20410, C0J29_29635, C0J29_01840, C0J29_16010.
  sn-Glycerol 3-phosphate => Glycerol. sn-Glycerol 3-phosphate + H2O <=> Glycerol + Orthophosphate (R00841, EC 3.1.3.21). Catalysed by glycerol-1-phosphatase: C0J29_19460, C0J29_14225.
  Glycerol => sn-Glycerol 3-phosphate. ATP + Glycerol <=> ADP + sn-Glycerol 3-phosphate (R00847, EC 2.7.1.30). Catalysed by glycerol kinase: glpK (C0J29_28745).
  1,2-Diacyl-sn-glycerol => Phosphatidate. ATP + 1,2-Diacyl-sn-glycerol <=> ADP + Phosphatidate (R02240, EC 2.7.1.107). Catalysed by diacylglycerol kinase (ATP): C0J29_18675.
  D-Glyceraldehyde <=> D-Glycerate. D-Glyceraldehyde + NAD+ + H2O <=> D-Glycerate + NADH + H+ (R01752, EC 1.2.1.3). Catalysed by aldehyde dehydrogenase (NAD+): C0J29_21625, C0J29_23295, C0J29_23670, C0J29_25900, C0J29_26950, C0J29_30765, C0J29_02040, C0J29_02670, C0J29_15825.
  D-Glycerate => 2-Phospho-D-glycerate. D-Glycerate + ATP <=> 2-Phospho-D-glycerate + ADP (R08572, EC 2.7.1.165). Catalysed by glycerate 2-kinase: C0J29_18260.
  Glycerol <=> D-Glyceraldehyde. Glycerol + NADP+ <=> D-Glyceraldehyde + NADPH + H+ (R01041, EC 1.1.1.2). Catalysed by alcohol dehydrogenase (NADP+): C0J29_09555.

Modules complete in this genome
  Acylglycerol degradation (M00098)
